Organism: Xenorhabdus poinarii G6. Proteins placed by automatic annotation (unreviewed entries).

Sub-pathway: S-methyl-5-thio-alpha-D-ribose 1-phosphate from S-methyl-5'-thioadenosine (hydrolase route)
Step 1 of 2: adenosylhomocysteine nucleosidase (EC 3.2.2.9); methylthioadenosine nucleosidase (EC 3.2.2.16). Genes: mtnN (XPG1_0629, A0A068QZT7)
  S-methyl-5'-thioadenosine + H2O = 5-(methylsulfanyl)-D-ribose + adenine [RHEA:13617]
  S-adenosyl-L-homocysteine + H2O = S-(5-deoxy-D-ribos-5-yl)-L-homocysteine + adenine [RHEA:17805]
  5'-deoxyadenosine + H2O = 5-deoxy-D-ribose + adenine [RHEA:29859]

Pathway: L-methionine biosynthesis via salvage pathway (amino-acid biosynthesis) in Xenorhabdus poinarii G6.
